MapMan bin: RNA biosynthesis > transcriptional regulation > bZIP  transcription factor superfamily > TGA transcription factor activity > transcription factor (TGA)
Species: Brassica rapa
Database: MapMan bin assignment (PLAZA 5.0)
Identifier: 15.5.4.4.1
Parent bin: RNA biosynthesis > transcriptional regulation > bZIP  transcription factor superfamily > TGA transcription factor activity

Genes assigned to this bin (15):
- BraA02t05014Z
- BraA06t26135Z
- BraA10t44996Z
- BraA02t04899Z
- BraA10t44798Z
- BraA03t12908Z
- BraA08t34792Z
- BraA06t23744Z
- BraA03t09655Z
- BraA10t44987Z
- BraA07t30417Z
- BraA09t36547Z
- BraA09t39743Z
- BraA02t09302Z
- BraA05t22508Z
